Organism: Anaerobacillus alkaliphilus. Proteins placed by automatic annotation (unreviewed entries).

Sub-pathway: 2-hydroxy-3-oxobutyl phosphate from D-ribulose 5-phosphate
Step 1 of 1: 3,4-dihydroxy-2-butanone-4-phosphate synthase (EC 4.1.99.12); GTP cyclohydrolase II (EC 3.5.4.25). Genes: ribBA (DS745_00235, A0A4V1LGT5)
  D-ribulose 5-phosphate = (2S)-2-hydroxy-3-oxobutyl phosphate + formate + H(+) [RHEA:18457]
  GTP + 4 H2O = 2,5-diamino-6-hydroxy-4-(5-phosphoribosylamino)-pyrimidine + formate + 2 phosphate + 3 H(+) [RHEA:23704]

Sub-pathway: 5-amino-6-(D-ribitylamino)uracil from GTP
Step 2 of 4: diaminohydroxyphosphoribosylaminopyrimidine deaminase (EC 3.5.4.26); 5-amino-6-(5-phosphoribosylamino)uracil reductase (EC 1.1.1.193). Genes: ribD (DS745_00225, A0A4Q0VVY2)
  2,5-diamino-6-hydroxy-4-(5-phosphoribosylamino)-pyrimidine + H2O + H(+) = 5-amino-6-(5-phospho-D-ribosylamino)uracil + NH4(+) [RHEA:21868]
  5-amino-6-(5-phospho-D-ribitylamino)uracil + NADP(+) = 5-amino-6-(5-phospho-D-ribosylamino)uracil + NADPH + H(+) [RHEA:17845]

Sub-pathway: riboflavin from 2-hydroxy-3-oxobutyl phosphate and 5-amino-6-(D-ribitylamino)uracil
Step 1 of 2: 6,7-dimethyl-8-ribityllumazine synthase (EC 2.5.1.78). Genes: ribH (DS745_00240, A0A4Q0VXG6)
  (2S)-2-hydroxy-3-oxobutyl phosphate + 5-amino-6-(D-ribitylamino)uracil = 6,7-dimethyl-8-(1-D-ribityl)lumazine + phosphate + 2 H2O + H(+) [RHEA:26152]

Pathway: riboflavin biosynthesis (cofactor biosynthesis) in Anaerobacillus alkaliphilus.
